Riboflavin biosynthesis in Gossypium australe

Class: Cofactor biosynthesis. Proteins placed by automatic annotation (unreviewed entries).

Sub-pathway: 5-amino-6-(D-ribitylamino)uracil from GTP
Step 1 of 4: GTP cyclohydrolase II (EC 3.5.4.25). Genes: ribBA (EPI10_004295, A0A5B6UKB2), ribBA (EPI10_020201, A0A5B6WDL8), ribBA (EPI10_004763, A0A5B6WNG5)
  GTP + 4 H2O = 2,5-diamino-6-hydroxy-4-(5-phosphoribosylamino)-pyrimidine + formate + 2 phosphate + 3 H(+) [RHEA:23704]
Step 3 of 4: 5-amino-6-(5-phosphoribosylamino)uracil reductase (EC 1.1.1.193). Genes: EPI10_014382 (A0A5B6VHK7)
  5-amino-6-(5-phospho-D-ribitylamino)uracil + NADP(+) = 5-amino-6-(5-phospho-D-ribosylamino)uracil + NADPH + H(+) [RHEA:17845]
  5-amino-6-(5-phospho-D-ribosylamino)uracil + H2O = 5,6-diaminouracil + D-ribose 5-phosphate [RHEA:55020]
  2,5-diamino-6-hydroxy-4-(5-phosphoribosylamino)-pyrimidine + H2O = 2,5,6-triamino-4-hydroxypyrimidine + D-ribose 5-phosphate [RHEA:23436]

Sub-pathway: riboflavin from 2-hydroxy-3-oxobutyl phosphate and 5-amino-6-(D-ribitylamino)uracil
Step 1 of 2: 6,7-dimethyl-8-ribityllumazine synthase (EC 2.5.1.78). Genes: EPI10_007735 (A0A5B6V2M8), ribH (EPI10_026086, A0A5B6W4T6)
  (2S)-2-hydroxy-3-oxobutyl phosphate + 5-amino-6-(D-ribitylamino)uracil = 6,7-dimethyl-8-(1-D-ribityl)lumazine + phosphate + 2 H2O + H(+) [RHEA:26152]

Not placed at a step:
Other members. Genes: ribD (EPI10_017368, A0A5B6VRU4)
